(R)-mevalonate biosynthesis in Rhizophagus irregularis

Class: Metabolic intermediate biosynthesis. Proteins placed by automatic annotation (unreviewed entries).

Sub-pathway: (R)-mevalonate from acetyl-CoA
Step 3 of 3: hydroxymethylglutaryl-CoA reductase (NADPH) (EC 1.1.1.34). Genes: RhiirA4_523383 (A0A2I1GMA3)
  (R)-mevalonate + 2 NADP(+) + CoA = (3S)-3-hydroxy-3-methylglutaryl-CoA + 2 NADPH + 2 H(+) [RHEA:15989]
